AGORA2 Peptoniphilus duerdenii ATCC BAA 1640: genome-scale metabolic model of Peptoniphilus duerdenii ATCC BAA 1640 (version 2.01)
AGORA2 reconstructs the metabolism of human-associated microbes: drafts from KBase/ModelSEED refined with the DEMETER pipeline (Heinken et al. 2023, PMID 36658342).

The model has 781 reactions, 780 metabolites and 408 genes. Metabolites by compartment: cytoplasm 685, extracellular 95.
Reactions are grouped by the subsystem they have in other AGORA2 strains.

Subsystems (reactions, genes):
- Glycerophospholipid metabolism: 125, 10
- Exchange/demand reaction: 101, 109
- Transport, extracellular: 94, 67
- Fatty acid synthesis: 85, 5
- Nucleotide interconversion: 46, 22
- Cell wall biosynthesis: 34, 16
- Pyrimidine synthesis: 22, 15
- Peptide metabolism: 18, 6
- Pyrimidine catabolism: 14, 8
- Glycolysis/gluconeogenesis: 14, 12
- Butanoate metabolism: 12, 2
- Pyruvate metabolism: 12, 13
- Valine, leucine, and isoleucine metabolism: 10, 5
- Vitamin B2 metabolism: 10, 7
- Terpenoid backbone biosynthesis: 10, 5
- NAD metabolism: 10, 9
- Purine catabolism: 9, 9
- Pentose phosphate pathway: 9, 8
- Folate metabolism: 8, 5
- Thiamine metabolism: 8, 10
- Purine synthesis: 8, 7
- Glycine, serine, alanine, and threonine metabolism: 8, 7
- Fatty acid oxidation: 7, 1
- CoA synthesis: 7, 4
- Alanine and aspartate metabolism: 7, 6
- Arginine and proline metabolism: 7, 6
- Aminosugar metabolism: 7, 5
- Vitamin B12 metabolism: 5, 0
- Transport: 5, 0
- Citric acid cycle: 5, 12
- Propanoate metabolism: 4, 5
- Nucleotide salvage pathway: 4, 4
- Phenylalanine metabolism: 4, 4
- Cholesterol metabolism: 4, 3
- Reactions with no subsystem: 4, 0
- Vitamin B6 metabolism: 4, 2
- Glutamate metabolism: 4, 2
- Glyoxylate and dicarboxylate metabolism: 4, 4
- Tryptophan metabolism: 3, 2
- Lysine metabolism: 3, 3
- Urea cycle: 3, 2
- Methionine and cysteine metabolism: 3, 5
- Glutathione metabolism: 2, 6
- Aminobenzoate degradation: 1, 1
- Heme synthesis: 1, 1
- Respiration: 1, 11
- Drug metabolism: 1, 1
- Nitrogen metabolism: 1, 0
- Starch and sucrose metabolism: 1, 0
- Lipopolysaccharide biosynthesis: 1, 0
- tRNA Charging: 1, 1
- Biosynthesis of siderophore group nonribosomal peptides: 1, 2
- Squalene and cholesterol synthesis: 1, 1
- Galactose metabolism: 1, 1
- Oxidative phosphorylation: 1, 1
- Fructose and mannose metabolism: 1, 1
- Selenoamino acid metabolism: 1, 1
- ROS detoxification: 1, 1
- Others: 1, 3
- Sulfur metabolism: 1, 3
- Tyrosine metabolism: 1, 1